Pathway: Porphyrin metabolism - Azospirillum thermophilum
KEGG pathway azz00860
Organism: Azospirillum thermophilum (Prokaryotes > Bacteria > Alphaproteobacteria > Azospirillum)
The steps and any description are KEGG's general ones. This genome's genes are matched to them by orthology.
Class: Metabolism > Metabolism of cofactors and vitamins

Heme biosynthesis, plants and bacteria, glutamate => heme (module M00121, partly present)
1. L-Glutamate => L-Glutamyl-tRNA(Glu). tRNA(Glu) + L-Glutamate + ATP <=> L-Glutamyl-tRNA(Glu) + Diphosphate + AMP (R05578, EC 6.1.1.17). Catalysed by glutamyl-tRNA synthetase: DEW08_05870, DEW08_15155.
2. L-Glutamyl-tRNA(Glu) => (S)-4-Amino-5-oxopentanoate. L-Glutamyl-tRNA(Glu) + NADPH + H+ <=> (S)-4-Amino-5-oxopentanoate + tRNA(Glu) + NADP+ (R04109, EC 1.2.1.70). Catalysed by glutamyl-tRNA reductase: DEW08_08085.
3. (S)-4-Amino-5-oxopentanoate => 5-Aminolevulinate. Reaction R02272. No gene is listed for this step.
4. 5-Aminolevulinate => Porphobilinogen. 2 5-Aminolevulinate <=> Porphobilinogen + 2 H2O (R00036, EC 4.2.1.24). Catalysed by porphobilinogen synthase: DEW08_13730.
5. Porphobilinogen => Hydroxymethylbilane. 4 Porphobilinogen + H2O <=> Hydroxymethylbilane + 4 Ammonia (R00084, EC 2.5.1.61). Catalysed by hydroxymethylbilane synthase: DEW08_17260, DEW08_19075.
6. Hydroxymethylbilane => Uroporphyrinogen III. Hydroxymethylbilane <=> Uroporphyrinogen III + H2O (R03165, EC 4.2.1.75). Catalysed by uroporphyrinogen-III synthase: DEW08_05845, DEW08_26400.
7. Uroporphyrinogen III => Coproporphyrinogen III. Uroporphyrinogen III <=> Coproporphyrinogen III + 4 CO2 (R03197, EC 4.1.1.37). Catalysed by uroporphyrinogen decarboxylase: DEW08_07060.
8. Coproporphyrinogen III => Protoporphyrinogen IX. Coproporphyrinogen III + Oxygen <=> Protoporphyrinogen IX + 2 CO2 + 2 H2O (R03220, EC 1.3.3.3). Catalysed by coproporphyrinogen III oxidase: DEW08_03895. Alternatively: Coproporphyrinogen III + 2 S-Adenosyl-L-methionine <=> Protoporphyrinogen IX + 2 CO2 + 2 L-Methionine + 2 5'-Deoxyadenosine (R06895, EC 1.3.98.3). Catalysed by oxygen-independent coproporphyrinogen III oxidase: hemN (DEW08_16670).
9. Protoporphyrinogen IX => Protoporphyrin. Protoporphyrinogen IX + 3 Acceptor <=> Protoporphyrin + 3 Reduced acceptor (R12605, EC 1.3.99.-). Catalysed by protoporphyrinogen IX oxidase: hemJ (DEW08_07050).
10. Protoporphyrin => Heme. Protoporphyrin + Fe2+ <=> Heme + 2 H+ (R00310, EC 4.98.1.1). Catalysed by protoporphyrin/coproporphyrin ferrochelatase: hemH (DEW08_07055).

Further reactions
- Uroporphyrinogen III => Precorrin 2. 2 S-Adenosyl-L-methionine + Uroporphyrinogen III <=> 2 S-Adenosyl-L-homocysteine + Precorrin 2 (R03194, EC 2.1.1.107). Catalysed by uroporphyrin-III C-methyltransferase: cobA (DEW08_00490), cobA (DEW08_00695), cobA (DEW08_13320), cobA (DEW08_19030).
- Coproporphyrin III => Fe-coproporphyrin III. Fe-coproporphyrin III + 2 H+ <=> Coproporphyrin III + Fe2+ (R11329, EC 4.99.1.9). Catalysed by protoporphyrin/coproporphyrin ferrochelatase: hemH.
- Glycine => 5-Aminolevulinate. Succinyl-CoA + Glycine <=> 5-Aminolevulinate + CoA + CO2 (R00830, EC 2.3.1.37). Catalysed by 5-aminolevulinate synthase: hemA (DEW08_09025).
- Siroheme => 12,18-Didecarboxysiroheme. Siroheme <=> 12,18-Didecarboxysiroheme + 2 CO2 (R12000, EC 4.1.1.111). Catalysed by siroheme decarboxylase: DEW08_19045, DEW08_19050, DEW08_19055, DEW08_19060.
- Uroporphyrinogen I => Coproporphyrinogen I. Uroporphyrinogen I <=> Coproporphyrinogen I + 4 CO2 (R04972, EC 4.1.1.37). Catalysed by uroporphyrinogen decarboxylase: DEW08_07060.

Other genes on the map
- DEW08_18380: cytochrome

Modules complete in this genome
- Cobalamin biosynthesis, cobyrinate a,c-diamide => cobalamin (M00122)
